A KEGG organism pathway
Organism: Terrisporobacter mayombei (Prokaryotes > Bacteria > Clostridia > Terrisporobacter)
Genes are placed on KEGG's reference pathway by orthology. The organism may not use every step.

Reaction sequence 1
Step 1: Uracil <=> 5,6-Dihydrouracil. 5,6-Dihydrouracil + NAD+ <=> Uracil + NADH + H+ (R00977, EC 1.3.1.1). Catalysed by dihydropyrimidine dehydrogenase (NAD+) subunit PreT: preT (TEMA_03180); dihydropyrimidine dehydrogenase (NAD+) subunit PreA: preA_2 (TEMA_03190).
Step 2: 5,6-Dihydrouracil <=> 3-Ureidopropionate. 5,6-Dihydrouracil + H2O <=> 3-Ureidopropionate (R02269, EC 3.5.2.2). Catalysed by dihydropyrimidinase: TEMA_03140.
Step 3: 3-Ureidopropionate <=> beta-Alanine. 3-Ureidopropionate + H2O <=> beta-Alanine + CO2 + Ammonia (R00905, EC 3.5.1.6). Catalysed by beta-ureidopropionase / N-carbamoyl-L-amino-acid hydrolase: hyuC (TEMA_03150).
Step 4: New starting compound: Thymine => (R)-5,6-Dihydrothymine. (R)-5,6-Dihydrothymine + NAD+ <=> Thymine + NADH + H+ (R11026, EC 1.3.1.1). Catalysed by dihydropyrimidine dehydrogenase (NAD+) subunit PreT: preT; dihydropyrimidine dehydrogenase (NAD+) subunit PreA: preA_2.
Step 5: (R)-5,6-Dihydrothymine => (R)-3-Ureidoisobutyrate. (R)-5,6-Dihydrothymine + H2O <=> (R)-3-Ureidoisobutyrate (R03055, EC 3.5.2.2). Catalysed by dihydropyrimidinase: TEMA_03140.
Step 6: (R)-3-Ureidoisobutyrate => (R)-3-Amino-2-methylpropanoate. (R)-3-Ureidoisobutyrate + H2O <=> (R)-3-Amino-2-methylpropanoate + CO2 + Ammonia (R04666, EC 3.5.1.6). Catalysed by beta-ureidopropionase / N-carbamoyl-L-amino-acid hydrolase: hyuC.

Further reactions
- beta-Alanine <=> 3-Oxopropanoate. beta-Alanine + 2-Oxoglutarate <=> 3-Oxopropanoate + L-Glutamate (R00908, EC 2.6.1.19). Catalysed by 4-aminobutyrate aminotransferase: TEMA_17170.
- beta-Alanine => Pantothenate. ATP + (R)-Pantoate + beta-Alanine <=> AMP + Diphosphate + Pantothenate (R02473, EC 6.3.2.1). Catalysed by pantoate--beta-alanine ligase: panC (TEMA_13960).
- L-Aspartate => beta-Alanine. L-Aspartate <=> beta-Alanine + CO2 (R00489, EC 4.1.1.15). Catalysed by glutamate decarboxylase: gadB (TEMA_32830).

Name of this pathway: beta-Alanine metabolism - Terrisporobacter mayombei
KEGG pathway tmy00410
Class: Metabolism > Metabolism of other amino acids

Modules complete in this genome
- Pyrimidine degradation, uracil => beta-alanine, thymine => 3-aminoisobutanoate (M00046)
